Pathway: Mismatch repair - Dactylosporangium vinaceum NRRL B-16297
KEGG pathway dvc03430
Organism: Dactylosporangium vinaceum NRRL B-16297 (Prokaryotes > Bacteria > Actinomycetota > Dactylosporangium)
The steps and any description are KEGG's general ones. This genome's genes are matched to them by orthology.
Class: Genetic Information Processing > Replication and repair

DNA mismatch repair (MMR) is a highly conserved biological pathway that plays a key role in maintaining genomic stability. MMR corrects DNA mismatches generated during DNA replication, thereby preventing mutations from becoming permanent in dividing cells. MMR also suppresses homologous recombination and was recently shown to play a role in DNA damage signaling. Defects in MMR are associated with genome-wide instability, predisposition to certain types of cancer including HNPCC, resistance to certain chemotherapeutic agents, and abnormalities in meiosis and sterility in mammalian systems. The Escherichia coli MMR pathway has been extensively studied and is well characterized. In E. coli, the mismatch-activated MutS-MutL-ATP complex licenses MutH to incise the nearest unmethylated GATC sequence. UvrD and an exonuclease generate a gap. This gap is filled by pol III and DNA ligase. The GATC sites are then methylated by Dam. Several human MMR proteins have been identified based on their homology to E. coli MMR proteins. These include human homologs of MutS and MutL. Although E. coli MutS and MutL proteins are homodimers, human MutS and MutL homologs are heterodimers. The role of hemimethylated dGATC sites as a signal for strand discrimination is not conserved from E. coli to human. Human MMR is presumed to be nick-directed in vivo, and is thought to discriminate daughter and template strands using a strand-specific nick.

## Genes
- Dvina_05235: ATP-dependent helicase [K03657; EC 5.6.2.4]
- Dvina_05280: ATP-dependent DNA helicase UvrD2 [K03657; EC 5.6.2.4]
- pcrA (Dvina_49375): DNA helicase PcrA [K03657; EC 5.6.2.4]
- Dvina_05005: exodeoxyribonuclease VII large subunit [K03601; EC 3.1.11.6]
- Dvina_04995: exodeoxyribonuclease VII small subunit [K03602; EC 3.1.11.6]
- Dvina_06835: single-stranded DNA-binding protein [K03111]
- Dvina_53680: single-stranded DNA-binding protein [K03111]
- dnaE (Dvina_13210): DNA polymerase III subunit alpha [K02337; EC 2.7.7.7]
- dnaE (Dvina_44045): DNA polymerase III subunit alpha [K02337; EC 2.7.7.7]
- dnaN (Dvina_00010): DNA polymerase III subunit beta [K02338; EC 2.7.7.7]
- Dvina_50800: DNA polymerase III subunit gamma and tau [K02343; EC 2.7.7.7]
- holA (Dvina_47610): DNA polymerase III subunit delta [K02340; EC 2.7.7.7]
- Dvina_03190: DNA polymerase III subunit delta' [K02341; EC 2.7.7.7]
- Dvina_17305: hypothetical protein [K02342; EC 2.7.7.7]
- Dvina_23060: 3'-5' exonuclease [K02342; EC 2.7.7.7]
- Dvina_38865: hypothetical protein [K02342; EC 2.7.7.7]
- Dvina_44685: DEDD exonuclease domain-containing protein [K02342; EC 2.7.7.7]
- ligA (Dvina_07840): NAD-dependent DNA ligase LigA [K01972; EC 6.5.1.2]
- ligA (Dvina_35385): NAD-dependent DNA ligase LigA [K01972; EC 6.5.1.2]
- Dvina_00995: Dam family site-specific DNA-(adenine-N6)-methyltransferase [K06223; EC 2.1.1.72]
